EMBL GEMs Pelagibaca abyssi JLT2014: Glycerophospholipid metabolism
Organism: Pelagibaca abyssi JLT2014
121 reactions and 17 genes.
The model file names no subsystems; reactions are grouped by the subsystem or pathway that their identifiers have in BiGG, VMH, KEGG or MetaCyc, so a group may be only a fragment of its pathway.

1. Acyl-(acyl carrier protein):phosphate acyltransferase (C12:0)
   Dodecanoyl-ACP (n-C12:0ACP) + H+ + Phosphate → Acyl carrier protein + Dodecanoly-phosphate (n-C12:0)  (cytosol)
   Genes: WP_076704031.1 or (WP_007800270.1 and WP_076704031.1)

2. Acyl-phosphate:glycerol-3-phosphate acyltransferase (C12:0)
   Dodecanoly-phosphate (n-C12:0) + Glycerol 3-phosphate → 1-dodecanoyl-sn-glycerol 3-phosphate + H+ + Phosphate  (cytosol)
   Genes: WP_076699566.1

3. 1-tetradecanoyl-sn-glycerol 3-phosphate O-acyltransferase (n-C12:0), EC 2.3.1.51
   1-dodecanoyl-sn-glycerol 3-phosphate + Dodecanoyl-ACP (n-C12:0ACP) → Acyl carrier protein + 1,2-didodecanoyl-sn-glycerol 3-phosphate  (cytosol)

4. CDP-diacylglycerol synthetase (n-C12:0), EC 2.7.7.41
   CTP + H+ + 1,2-didodecanoyl-sn-glycerol 3-phosphate → CDP-1,2-didodecanoylglycerol + Diphosphate  (cytosol)
   Genes: WP_076704434.1

5. Phosphatidylglycerol synthase (n-C12:0), EC 2.7.8.5
   CDP-1,2-didodecanoylglycerol + Glycerol 3-phosphate → CMP + H+ + Phosphatidylglycerophosphate (didodecanoyl, n-C12:0)  (cytosol)
   Genes: WP_076700902.1

6. Phosphatidylglycerol phosphate phosphatase (n-C14:0), EC 3.1.3.27
   H2O + Phosphatidylglycerophosphate (didodecanoyl, n-C12:0) → Phosphatidylglycerol (didodecanoyl, n-C12:0) + Phosphate  (cytosol)
   Genes: WP_076703764.1

7. Phosphatidylserine syntase (n-C12:0), EC 2.7.8.8
   CDP-1,2-didodecanoylglycerol + L-Serine → CMP + H+ + Phosphatidylserine (didodecanoyl, n-C12:0)  (cytosol)
   Genes: WP_076701167.1

8. Phosphatidylserine decarboxylase (n-C12:0), EC 4.1.1.65
   H+ + Phosphatidylserine (didodecanoyl, n-C12:0) → CO2 + Phosphatidylethanolamine (didodecanoyl, n-C12:0)  (cytosol)

9. Phosphatidate phosphatase (n-C12:0)
   H2O + 1,2-didodecanoyl-sn-glycerol 3-phosphate → 1,2-Diacyl-sn-glycerol (didodecanoyl, n-C12:0) + Phosphate  (cytosol)

10. Diacylglycerol kinase (n-C12:0)
   1,2-Diacyl-sn-glycerol (didodecanoyl, n-C12:0) + ATP → ADP + H+ + 1,2-didodecanoyl-sn-glycerol 3-phosphate  (cytosol)
   Genes: WP_083716823.1

11. Acyl-(acyl carrier protein):phosphate acyltransferase (C14:0)
   H+ + Myristoyl-ACP (n-C14:0ACP) + Phosphate → Acyl carrier protein + Tetradecanoyl-phosphate (n-C14:0)  (cytosol)
   Genes: WP_076704031.1 or (WP_007800270.1 and WP_076704031.1)

12. Acyl-phosphate:glycerol-3-phosphate acyltransferase (C14:0)
   Glycerol 3-phosphate + Tetradecanoyl-phosphate (n-C14:0) → 1-tetradecanoyl-sn-glycerol 3-phosphate + H+ + Phosphate  (cytosol)
   Genes: WP_076699566.1

13. 1-tetradecanoyl-sn-glycerol 3-phosphate O-acyltransferase (n-C14:0), EC 2.3.1.51
   1-tetradecanoyl-sn-glycerol 3-phosphate + Myristoyl-ACP (n-C14:0ACP) → Acyl carrier protein + 1,2-ditetradecanoyl-sn-glycerol 3-phosphate  (cytosol)

14. CDP-diacylglycerol synthetase (n-C14:0), EC 2.7.7.41
   CTP + H+ + 1,2-ditetradecanoyl-sn-glycerol 3-phosphate → CDP-1,2-ditetradecanoylglycerol + Diphosphate  (cytosol)
   Genes: WP_076704434.1

15. Phosphatidylglycerol synthase (n-C14:0)
   CDP-1,2-ditetradecanoylglycerol + Glycerol 3-phosphate → CMP + H+ + Phosphatidylglycerophosphate (ditetradecanoyl, n-C14:0)  (cytosol)
   Genes: WP_076700902.1

16. Phosphatidylglycerol phosphate phosphatase (n-C14:0)
   H2O + Phosphatidylglycerophosphate (ditetradecanoyl, n-C14:0) → Phosphatidylglycerol (ditetradecanoyl, n-C14:0) + Phosphate  (cytosol)
   Genes: WP_076703764.1

17. Phosphatidylserine syntase (n-C14:0)
   CDP-1,2-ditetradecanoylglycerol + L-Serine → CMP + H+ + Phosphatidylserine (ditetradecanoyl, n-C14:0)  (cytosol)
   Genes: WP_076701167.1

18. Phosphatidylserine decarboxylase (n-C14:0)
   H+ + Phosphatidylserine (ditetradecanoyl, n-C14:0) → CO2 + Phosphatidylethanolamine (ditetradecanoyl, n-C14:0)  (cytosol)

19. Phosphatidate phosphatase (n-C14:0)
   H2O + 1,2-ditetradecanoyl-sn-glycerol 3-phosphate → 1,2-Diacyl-sn-glycerol (ditetradecanoyl, n-C14:0) + Phosphate  (cytosol)

20. Diacylglycerol kinase (n-C14:0)
   1,2-Diacyl-sn-glycerol (ditetradecanoyl, n-C14:0) + ATP → ADP + H+ + 1,2-ditetradecanoyl-sn-glycerol 3-phosphate  (cytosol)
   Genes: WP_083716823.1

21. Acyl-(acyl carrier protein):phosphate acyltransferase (C14:1)
   H+ + Phosphate + Cis-tetradec-7-enoyl-[acyl-carrier protein] (n-C14:1) → Acyl carrier protein + Tetradecanoyl-phosphate (n-C14:1)  (cytosol)
   Genes: WP_076704031.1 or (WP_007800270.1 and WP_076704031.1)

22. Acyl-phosphate:glycerol-3-phosphate acyltransferase (C14:1)
   Glycerol 3-phosphate + Tetradecanoyl-phosphate (n-C14:1) → 1-tetradec-7-enoyl-sn-glycerol 3-phosphate + H+ + Phosphate  (cytosol)
   Genes: WP_076699566.1

23. 1-tetradec-7-enoyl-sn-glycerol 3-phosphate O-acyltransferase (n-C14:1), EC 2.3.1.51
   1-tetradec-7-enoyl-sn-glycerol 3-phosphate + Cis-tetradec-7-enoyl-[acyl-carrier protein] (n-C14:1) → Acyl carrier protein + 1,2-ditetradec-7-enoyl-sn-glycerol 3-phosphate  (cytosol)

24. CDP-diacylglycerol synthetase (n-C14:1), EC 2.7.7.41
   CTP + H+ + 1,2-ditetradec-7-enoyl-sn-glycerol 3-phosphate → CDP-1,2-ditetradec-7-enoylglycerol + Diphosphate  (cytosol)
   Genes: WP_076704434.1

25. Phosphatidylglycerol synthase (n-C14:1)
   CDP-1,2-ditetradec-7-enoylglycerol + Glycerol 3-phosphate → CMP + H+ + Phosphatidylglycerophosphate (ditetradec-7-enoyl, n-C14:1)  (cytosol)
   Genes: WP_076700902.1

26. Phosphatidylglycerol phosphate phosphatase (n-C14:1)
   H2O + Phosphatidylglycerophosphate (ditetradec-7-enoyl, n-C14:1) → Phosphatidylglycerol (ditetradec-7-enoyl, n-C14:1) + Phosphate  (cytosol)
   Genes: WP_076703764.1

27. Phosphatidylserine syntase (n-C14:1)
   CDP-1,2-ditetradec-7-enoylglycerol + L-Serine → CMP + H+ + Phosphatidylserine (ditetradec-7-enoyl, n-C14:1)  (cytosol)
   Genes: WP_076701167.1

28. Phosphatidylserine decarboxylase (n-C14:1)
   H+ + Phosphatidylserine (ditetradec-7-enoyl, n-C14:1) → CO2 + Phosphatidylethanolamine (ditetradec-7-enoyl, n-C14:1)  (cytosol)

29. Acyl-(acyl carrier protein):phosphate acyltransferase (C16:0)
   H+ + Palmitoyl-ACP (n-C16:0ACP) + Phosphate → Acyl carrier protein + Hexadecanoyl-phosphate (n-C16:0)  (cytosol)
   Genes: WP_076704031.1 or (WP_007800270.1 and WP_076704031.1)

30. Acyl-phosphate:glycerol-3-phosphate acyltransferase (C16:0)
   Glycerol 3-phosphate + Hexadecanoyl-phosphate (n-C16:0) → 1-hexadecanoyl-sn-glycerol 3-phosphate + H+ + Phosphate  (cytosol)
   Genes: WP_076699566.1

31. 1-hexadecanoyl-sn-glycerol 3-phosphate O-acyltransferase (n-C16:0), EC 2.3.1.51
   1-hexadecanoyl-sn-glycerol 3-phosphate + Palmitoyl-ACP (n-C16:0ACP) → Acyl carrier protein + 1,2-dihexadecanoyl-sn-glycerol 3-phosphate  (cytosol)
   Genes: WP_076703634.1

32. CDP-diacylglycerol synthetase (n-C16:0), EC 2.7.7.41
   CTP + H+ + 1,2-dihexadecanoyl-sn-glycerol 3-phosphate → CDP-1,2-dihexadecanoylglycerol + Diphosphate  (cytosol)
   Genes: WP_076704434.1

33. Phosphatidylglycerol synthase (n-C16:0), EC 2.7.8.5
   CDP-1,2-dihexadecanoylglycerol + Glycerol 3-phosphate → CMP + H+ + Phosphatidylglycerophosphate (dihexadecanoyl, n-C16:0)  (cytosol)
   Genes: WP_076700902.1

34. Phosphatidylglycerol phosphate phosphatase (n-C16:0), EC 3.1.3.27
   H2O + Phosphatidylglycerophosphate (dihexadecanoyl, n-C16:0) → Phosphatidylglycerol (dihexadecanoyl, n-C16:0) + Phosphate  (cytosol)
   Genes: WP_076703764.1

35. Phosphatidylserine syntase (n-C16:0), EC 2.7.8.8
   CDP-1,2-dihexadecanoylglycerol + L-Serine → CMP + H+ + Phosphatidylserine (dihexadecanoyl, n-C16:0)  (cytosol)
   Genes: WP_076696818.1 or WP_076701167.1

36. Phosphatidylserine decarboxylase (n-C16:0), EC 4.1.1.65
   H+ + Phosphatidylserine (dihexadecanoyl, n-C16:0) → CO2 + Phosphatidylethanolamine (dihexadecanoyl, n-C16:0)  (cytosol)
   Genes: WP_076696816.1

37. Phosphatidate phosphatase (n-C16:0), EC 3.1.3.4
   H2O + 1,2-dihexadecanoyl-sn-glycerol 3-phosphate → 1,2-Diacyl-sn-glycerol (dihexadecanoyl, n-C16:0) + Phosphate  (cytosol)

38. Diacylglycerol kinase (n-C16:0), EC 2.7.1.107
   1,2-Diacyl-sn-glycerol (dihexadecanoyl, n-C16:0) + ATP → ADP + H+ + 1,2-dihexadecanoyl-sn-glycerol 3-phosphate  (cytosol)
   Genes: WP_083716823.1

39. Acyl-(acyl carrier protein):phosphate acyltransferase (C16:1)
   H+ + Cis-hexadec-9-enoyl-[acyl-carrier protein] (n-C16:1) + Phosphate → Acyl carrier protein + Hexadecanoyl-phosphate (n-C16:1)  (cytosol)
   Genes: WP_076704031.1 or (WP_007800270.1 and WP_076704031.1)

40. Acyl-phosphate:glycerol-3-phosphate acyltransferase (C16:1)
   Glycerol 3-phosphate + Hexadecanoyl-phosphate (n-C16:1) → 1-hexadec-9-enoyl-sn-glycerol 3-phosphate + H+ + Phosphate  (cytosol)
   Genes: WP_076699566.1

41. 1-hexadec-7-enoyl-sn-glycerol 3-phosphate O-acyltransferase (n-C16:1), EC 2.3.1.51
   1-hexadec-9-enoyl-sn-glycerol 3-phosphate + Cis-hexadec-9-enoyl-[acyl-carrier protein] (n-C16:1) → Acyl carrier protein + 1,2-dihexadec-9-enoyl-sn-glycerol 3-phosphate  (cytosol)

42. CDP-diacylglycerol synthetase (n-C16:1), EC 2.7.7.41
   CTP + H+ + 1,2-dihexadec-9-enoyl-sn-glycerol 3-phosphate → CDP-1,2-dihexadec-9-enoylglycerol + Diphosphate  (cytosol)
   Genes: WP_076704434.1

43. Phosphatidylglycerol synthase (n-C16:1), EC 2.7.8.5
   CDP-1,2-dihexadec-9-enoylglycerol + Glycerol 3-phosphate → CMP + H+ + Phosphatidylglycerophosphate (dihexadec-9-enoyl, n-C16:1)  (cytosol)
   Genes: WP_076700902.1

44. Phosphatidylglycerol phosphate phosphatase (n-C16:1), EC 3.1.3.27
   H2O + Phosphatidylglycerophosphate (dihexadec-9-enoyl, n-C16:1) → Phosphatidylglycerol (dihexadec-9-enoyl, n-C16:1) + Phosphate  (cytosol)
   Genes: WP_076703764.1

45. Phosphatidylserine syntase (n-C16:1), EC 2.7.8.8
   CDP-1,2-dihexadec-9-enoylglycerol + L-Serine → CMP + H+ + Phosphatidylserine (dihexadec-9-enoyl, n-C16:1)  (cytosol)
   Genes: WP_076701167.1

46. Phosphatidylserine decarboxylase (n-C16:1), EC 4.1.1.65
   H+ + Phosphatidylserine (dihexadec-9-enoyl, n-C16:1) → CO2 + Phosphatidylethanolamine (dihexadec-9enoyl, n-C16:1)  (cytosol)

47. Acyl-(acyl carrier protein):phosphate acyltransferase (C18:0)
   H+ + Octadecanoyl-ACP (n-C18:0ACP) + Phosphate → Acyl carrier protein + Octadecanoyl-phosphate (n-C18:0)  (cytosol)
   Genes: WP_076704031.1 or (WP_007800270.1 and WP_076704031.1)

48. Acyl-phosphate:glycerol-3-phosphate acyltransferase (C18:0)
   Glycerol 3-phosphate + Octadecanoyl-phosphate (n-C18:0) → 1-octadecanoyl-sn-glycerol 3-phosphate + H+ + Phosphate  (cytosol)
   Genes: WP_076699566.1

49. 1-octadecanoyl-sn-glycerol 3-phosphate O-acyltransferase (n-C18:0), EC 2.3.1.51
   1-octadecanoyl-sn-glycerol 3-phosphate + Octadecanoyl-ACP (n-C18:0ACP) → Acyl carrier protein + 1,2-dioctadecanoyl-sn-glycerol 3-phosphate  (cytosol)

50. CDP-diacylglycerol synthetase (n-C18:0), EC 2.7.7.41
   CTP + H+ + 1,2-dioctadecanoyl-sn-glycerol 3-phosphate → CDP-1,2-dioctadecanoylglycerol + Diphosphate  (cytosol)
   Genes: WP_076704434.1

51. Phosphatidylglycerol synthase (n-C18:0), EC 2.7.8.5
   CDP-1,2-dioctadecanoylglycerol + Glycerol 3-phosphate → CMP + H+ + Phosphatidylglycerophosphate (dioctadecanoyl, n-C18:0)  (cytosol)
   Genes: WP_076700902.1

52. Phosphatidylglycerol phosphate phosphatase (n-C18:0), EC 3.1.3.27
   H2O + Phosphatidylglycerophosphate (dioctadecanoyl, n-C18:0) → Phosphatidylglycerol (dioctadecanoyl, n-C18:0) + Phosphate  (cytosol)
   Genes: WP_076703764.1

53. Phosphatidylserine syntase (n-C18:0), EC 2.7.8.8
   CDP-1,2-dioctadecanoylglycerol + L-Serine → CMP + H+ + Phosphatidylserine (dioctadecanoyl, n-C18:0)  (cytosol)
   Genes: WP_076696818.1 or WP_076701167.1

54. Phosphatidylserine decarboxylase (n-C18:0), EC 4.1.1.65
   H+ + Phosphatidylserine (dioctadecanoyl, n-C18:0) → CO2 + Phosphatidylethanolamine (dioctadecanoyl, n-C18:0)  (cytosol)
   Genes: WP_076696816.1

55. Phosphatidate phosphatase (n-C18:0)
   H2O + 1,2-dioctadecanoyl-sn-glycerol 3-phosphate → 1,2-Diacyl-sn-glycerol (dioctadecanoyl, n-C18:0) + Phosphate  (cytosol)

56. Diacylglycerol kinase (n-C18:0)
   1,2-Diacyl-sn-glycerol (dioctadecanoyl, n-C18:0) + ATP → ADP + H+ + 1,2-dioctadecanoyl-sn-glycerol 3-phosphate  (cytosol)
   Genes: WP_083716823.1

57. Acyl-(acyl carrier protein):phosphate acyltransferase (C18:1)
   H+ + Cis-octadec-11-enoyl-[acyl-carrier protein] (n-C18:1) + Phosphate → Acyl carrier protein + Octadecanoyl-phosphate (n-C18:1)  (cytosol)
   Genes: WP_076704031.1 or (WP_007800270.1 and WP_076704031.1)

58. Acyl-phosphate:glycerol-3-phosphate acyltransferase (C18:1)
   Glycerol 3-phosphate + Octadecanoyl-phosphate (n-C18:1) → 1-octadec-11-enoyl-sn-glycerol 3-phosphate + H+ + Phosphate  (cytosol)
   Genes: WP_076699566.1

59. 1-octadec-7-enoyl-sn-glycerol 3-phosphate O-acyltransferase (n-C18:1), EC 2.3.1.51
   1-octadec-11-enoyl-sn-glycerol 3-phosphate + Cis-octadec-11-enoyl-[acyl-carrier protein] (n-C18:1) → Acyl carrier protein + 1,2-dioctadec-11-enoyl-sn-glycerol 3-phosphate  (cytosol)

60. CDP-diacylglycerol synthetase (n-C18:1), EC 2.7.7.41
   CTP + H+ + 1,2-dioctadec-11-enoyl-sn-glycerol 3-phosphate → CDP-1,2-dioctadec-11-enoylglycerol + Diphosphate  (cytosol)
   Genes: WP_076704434.1

61. Phosphatidylglycerol synthase (n-C18:1), EC 2.7.8.5
   CDP-1,2-dioctadec-11-enoylglycerol + Glycerol 3-phosphate → CMP + H+ + Phosphatidylglycerophosphate (dioctadec-11-enoyl, n-C18:1)  (cytosol)
   Genes: WP_076700902.1

62. Phosphatidylglycerol phosphate phosphatase (n-C18:1), EC 3.1.3.27
   H2O + Phosphatidylglycerophosphate (dioctadec-11-enoyl, n-C18:1) → Phosphatidylglycerol (dioctadec-11-enoyl, n-C18:1) + Phosphate  (cytosol)
   Genes: WP_076703764.1

63. Phosphatidylserine syntase (n-C18:1), EC 2.7.8.8
   CDP-1,2-dioctadec-11-enoylglycerol + L-Serine → CMP + H+ + Phosphatidylserine (dioctadec-11-enoyl, n-C18:1)  (cytosol)
   Genes: WP_076701167.1

64. Phosphatidylserine decarboxylase (n-C18:1), EC 4.1.1.65
   H+ + Phosphatidylserine (dioctadec-11-enoyl, n-C18:1) → CO2 + Phosphatidylethanolamine (dioctadec-11-enoyl, n-C18:1)  (cytosol)

65. Phosphatidate phosphatase (n-C18:1)
   H2O + 1,2-dioctadec-11-enoyl-sn-glycerol 3-phosphate → 1,2-Diacyl-sn-glycerol (dioctadec-11-enoyl, n-C18:1) + Phosphate  (cytosol)

66. Diacylglycerol kinase (n-C18:1)
   1,2-Diacyl-sn-glycerol (dioctadec-11-enoyl, n-C18:1) + ATP → ADP + H+ + 1,2-dioctadec-11-enoyl-sn-glycerol 3-phosphate  (cytosol)
   Genes: WP_083716823.1

67. Acylphosphatase (C18:1)
   H2O + Octadecanoyl-phosphate (n-C18:1) → 2 H+ + Octadecenoate (n-C18:1) + Phosphate  (cytosol)

68. Diacylglycerol kinase (n-C14:1)
   1,2-Diacyl-sn-glycerol (ditetradec-7-enoyl, n-C14:1) + ATP → ADP + H+ + 1,2-ditetradec-7-enoyl-sn-glycerol 3-phosphate  (cytosol)
   Genes: WP_083716823.1

69. Glycerophosphodiester phosphodiesterase (Glycerophosphocholine), EC 3.1.4.46
   Sn-Glycero-3-phosphocholine + H2O → Choline + Glycerol 3-phosphate + H+  (cytosol)
   Genes: WP_076700194.1

70. Glycerol-3-phosphate dehydrogenase (NAD), EC 1.1.1.94
   Glycerol 3-phosphate + NAD+ ⇌ Dihydroxyacetone phosphate + H+ + NADH  (cytosol)
   Genes: WP_076694485.1 or WP_076704584.1

71. Glycerophosphodiester phosphodiesterase (Glycerophosphoglycerol), EC 3.1.4.46
   Glycerophosphoglycerol + H2O → Glycerol + Glycerol 3-phosphate + H+  (cytosol)

72. Lysophospholipase L2 (2-acylglycerophosphoethanolamine, n-C16:0), EC 3.1.1.5
   2-Acyl-sn-glycero-3-phosphoethanolamine (n-C16:0) + H2O → Sn-Glycero-3-phosphoethanolamine + H+ + Hexadecanoate (n-C16:0)  (cytosol)
   Genes: WP_076702934.1

73. Glycerophosphodiester phosphodiesterase (Glycerophosphoethanolamine), EC 3.1.4.46
   Sn-Glycero-3-phosphoethanolamine + H2O → Ethanolamine + Glycerol 3-phosphate + H+  (cytosol)
   Genes: WP_076700194.1

74. Lysophospholipase L2 (2-acylglycerophosphoethanolamine, n-C18:0), EC 3.1.1.5
   2-Acyl-sn-glycero-3-phosphoethanolamine (n-C18:0) + H2O → Sn-Glycero-3-phosphoethanolamine + H+ + Octadecanoate (n-C18:0)  (cytosol)
   Genes: WP_076702934.1

75. Phosphatidate phosphatase (periplasmic, n-C14:1)
   H2O + 1,2-ditetradec-7-enoyl-sn-glycerol 3-phosphate → 1,2-Diacyl-sn-glycerol (ditetradec-7-enoyl, n-C14:1) + Phosphate  (periplasm)

76. Phosphatidylglycerol phosphate phosphatase (periplasm, n-C14:0), EC 3.1.3.27
   H2O + Phosphatidylglycerophosphate (didodecanoyl, n-C12:0) → Phosphatidylglycerol (didodecanoyl, n-C12:0) + Phosphate  (periplasm)
   Genes: WP_076703764.1

77. Cardiolipin synthase (periplasmic, n-C12:0)
   2 Phosphatidylglycerol (didodecanoyl, n-C12:0) ⇌ Cardiolipin (tetradodecanoyl, n-C12:0) + Glycerol  (periplasm)
   Genes: WP_076701512.1

78. Cardiolipin hydrolase (periplasm, n-C12:0)
   Cardiolipin (tetradodecanoyl, n-C12:0) + H2O → H+ + 1,2-didodecanoyl-sn-glycerol 3-phosphate + Phosphatidylglycerol (didodecanoyl, n-C12:0)  (periplasm)

79. Phospholipase A2 (phosphatidate, n-C12:0) (periplasm), EC 3.1.1.4
   H2O + 1,2-didodecanoyl-sn-glycerol 3-phosphate → 1-dodecanoyl-sn-glycerol 3-phosphate + Dodecanoate (n-C12:0) + H+  (periplasm)

80. Lysophospholipase L1 (2-acylglycerophosphotidate, n-C12:0) (periplasm), EC 3.1.1.5
   1-dodecanoyl-sn-glycerol 3-phosphate + H2O → Dodecanoate (n-C12:0) + Glycerol 3-phosphate + H+  (periplasm)
   Genes: WP_076699302.1

81. Cardiolipin synthase (periplasmic, n-C16:0)
   2 Phosphatidylglycerol (dihexadecanoyl, n-C16:0) ⇌ Cardiolipin (tetrahexadecanoyl, n-C16:0) + Glycerol  (periplasm)
   Genes: WP_076701512.1

82. Cardiolipin hydrolase (periplasm, n-C16:0)
   Cardiolipin (tetrahexadecanoyl, n-C16:0) + H2O → H+ + 1,2-dihexadecanoyl-sn-glycerol 3-phosphate + Phosphatidylglycerol (dihexadecanoyl, n-C16:0)  (periplasm)

83. Phospholipase A2 (phosphatidate, n-C16:0) (periplasm), EC 3.1.1.4
   H2O + 1,2-dihexadecanoyl-sn-glycerol 3-phosphate → 1-hexadecanoyl-sn-glycerol 3-phosphate + H+ + Hexadecanoate (n-C16:0)  (periplasm)

84. Lysophospholipase L1 (2-acylglycerophosphotidate, n-C16:0) (periplasm), EC 3.1.1.5
   1-hexadecanoyl-sn-glycerol 3-phosphate + H2O → Glycerol 3-phosphate + H+ + Hexadecanoate (n-C16:0)  (periplasm)
   Genes: WP_076699302.1

85. Cardiolipin synthase (periplasmic, n-C16:1)
   2 Phosphatidylglycerol (dihexadec-9-enoyl, n-C16:1) ⇌ Cardiolipin (tetrahexadec-9-enoyl, n-C16:1) + Glycerol  (periplasm)
   Genes: WP_076701512.1

86. Cardiolipin hydrolase (periplasm, n-C16:1)
   Cardiolipin (tetrahexadec-9-enoyl, n-C16:1) + H2O → H+ + 1,2-dihexadec-9-enoyl-sn-glycerol 3-phosphate + Phosphatidylglycerol (dihexadec-9-enoyl, n-C16:1)  (periplasm)

87. Phospholipase A2 (phosphatidate, n-C16:1) (periplasm)
   H2O + 1,2-dihexadec-9-enoyl-sn-glycerol 3-phosphate → 1-hexadec-9-enoyl-sn-glycerol 3-phosphate + H+ + Hexadecenoate (n-C16:1)  (periplasm)

88. Lysophospholipase L1 (2-acylglycerophosphotidate, n-C16:1) (periplasm)
   1-hexadec-9-enoyl-sn-glycerol 3-phosphate + H2O → Glycerol 3-phosphate + H+ + Hexadecenoate (n-C16:1)  (periplasm)
   Genes: WP_076699302.1

89. Cardiolipin synthase (periplasmic, n-C18:0)
   2 Phosphatidylglycerol (dioctadecanoyl, n-C18:0) ⇌ Cardiolipin (tetraoctadecanoyl, n-C18:0) + Glycerol  (periplasm)
   Genes: WP_076701512.1

90. Cardiolipin hydrolase (periplasm, n-C18:0)
   Cardiolipin (tetraoctadecanoyl, n-C18:0) + H2O → H+ + 1,2-dioctadecanoyl-sn-glycerol 3-phosphate + Phosphatidylglycerol (dioctadecanoyl, n-C18:0)  (periplasm)

91. Phospholipase A2 (phosphatidate, n-C18:0) (periplasm), EC 3.1.1.4
   H2O + 1,2-dioctadecanoyl-sn-glycerol 3-phosphate → 1-octadecanoyl-sn-glycerol 3-phosphate + H+ + Octadecanoate (n-C18:0)  (periplasm)

92. Lysophospholipase L1 (2-acylglycerophosphotidate, n-C18:0) (periplasm), EC 3.1.1.5
   1-octadecanoyl-sn-glycerol 3-phosphate + H2O → Glycerol 3-phosphate + H+ + Octadecanoate (n-C18:0)  (periplasm)
   Genes: WP_076699302.1

93. Cardiolipin synthase (periplasmic, n-C18:1)
   2 Phosphatidylglycerol (dioctadec-11-enoyl, n-C18:1) ⇌ Cardiolipin (tetraoctadec-11-enoyl, n-C18:1) + Glycerol  (periplasm)
   Genes: WP_076701512.1

94. Cardiolipin hydrolase (periplasm, n-C18:1)
   Cardiolipin (tetraoctadec-11-enoyl, n-C18:1) + H2O → H+ + 1,2-dioctadec-11-enoyl-sn-glycerol 3-phosphate + Phosphatidylglycerol (dioctadec-11-enoyl, n-C18:1)  (periplasm)

95. Phospholipase A2 (phosphatidate, n-C18:1) (periplasm)
   H2O + 1,2-dioctadec-11-enoyl-sn-glycerol 3-phosphate → 1-octadec-11-enoyl-sn-glycerol 3-phosphate + H+ + Octadecenoate (n-C18:1)  (periplasm)

96. Lysophospholipase L1 (2-acylglycerophosphotidate, n-C18:1) (periplasm)
   1-octadec-11-enoyl-sn-glycerol 3-phosphate + H2O → Glycerol 3-phosphate + H+ + Octadecenoate (n-C18:1)  (periplasm)
   Genes: WP_076699302.1

97. Phosphatidylglycerol phosphate phosphatase (periplasm, n-C14:0)
   H2O + Phosphatidylglycerophosphate (ditetradecanoyl, n-C14:0) → Phosphatidylglycerol (ditetradecanoyl, n-C14:0) + Phosphate  (periplasm)
   Genes: WP_076703764.1

98. Phospholipase A2 (phosphatidylglycerol, n-C14:0) (periplasm)
   H2O + Phosphatidylglycerol (ditetradecanoyl, n-C14:0) → 1-Acyl-sn-glycero-3-phosphoglycerol (n-C14:0) + H+ + Tetradecanoate (n-C14:0)  (periplasm)

99. Lysophospholipase L1 (2-acylglycerophosphoglycerol, n-C14:0) (periplasm)
   1-Acyl-sn-glycero-3-phosphoglycerol (n-C14:0) + H2O → Glycerophosphoglycerol + H+ + Tetradecanoate (n-C14:0)  (periplasm)
   Genes: WP_076699302.1

100. Phosphatidylglycerol phosphate phosphatase (periplasm, n-C14:1)
   H2O + Phosphatidylglycerophosphate (ditetradec-7-enoyl, n-C14:1) → Phosphatidylglycerol (ditetradec-7-enoyl, n-C14:1) + Phosphate  (periplasm)
   Genes: WP_076703764.1

101. Phospholipase A2 (phosphatidylglycerol, n-C14:1) (periplasm)
   H2O + Phosphatidylglycerol (ditetradec-7-enoyl, n-C14:1) → 1-Acyl-sn-glycero-3-phosphoglycerol (n-C14:1) + H+ + Tetradecenoate (n-C14:1)  (periplasm)

102. Lysophospholipase L1 (2-acylglycerophosphoglycerol, n-C14:1) (periplasm)
   1-Acyl-sn-glycero-3-phosphoglycerol (n-C14:1) + H2O → Glycerophosphoglycerol + H+ + Tetradecenoate (n-C14:1)  (periplasm)
   Genes: WP_076699302.1

103. Phosphatidylglycerol phosphate phosphatase (periplasm, n-C16:0), EC 3.1.3.27
   H2O + Phosphatidylglycerophosphate (dihexadecanoyl, n-C16:0) → Phosphatidylglycerol (dihexadecanoyl, n-C16:0) + Phosphate  (periplasm)
   Genes: WP_076703764.1

104. Phosphatidylglycerol phosphate phosphatase (periplasm, n-C16:1), EC 3.1.3.27
   H2O + Phosphatidylglycerophosphate (dihexadec-9-enoyl, n-C16:1) → Phosphatidylglycerol (dihexadec-9-enoyl, n-C16:1) + Phosphate  (periplasm)
   Genes: WP_076703764.1

105. Phosphatidylglycerol phosphate phosphatase (periplasm, n-C18:0), EC 3.1.3.27
   H2O + Phosphatidylglycerophosphate (dioctadecanoyl, n-C18:0) → Phosphatidylglycerol (dioctadecanoyl, n-C18:0) + Phosphate  (periplasm)
   Genes: WP_076703764.1

106. Phosphatidylglycerol phosphate phosphatase (periplasm, n-C18:1), EC 3.1.3.27
   H2O + Phosphatidylglycerophosphate (dioctadec-11-enoyl, n-C18:1) → Phosphatidylglycerol (dioctadec-11-enoyl, n-C18:1) + Phosphate  (periplasm)
   Genes: WP_076703764.1

107. Phospholipase A1 (phosphatidylethanolamine, n-C18:0) (periplasm), EC 3.1.1.32
   H2O + Phosphatidylethanolamine (dioctadecanoyl, n-C18:0) → 2-Acyl-sn-glycero-3-phosphoethanolamine (n-C18:0) + H+ + Octadecanoate (n-C18:0)  (periplasm)

108. Phospholipase A2 (phosphatidate, n-C14:0) (periplasm), EC 3.1.1.4
   H2O + 1,2-ditetradecanoyl-sn-glycerol 3-phosphate → 1-tetradecanoyl-sn-glycerol 3-phosphate + H+ + Tetradecanoate (n-C14:0)  (periplasm)

109. Lysophospholipase L1 (2-acylglycerophosphotidate, n-C14:0) (periplasm), EC 3.1.1.5
   1-tetradecanoyl-sn-glycerol 3-phosphate + H2O → Glycerol 3-phosphate + H+ + Tetradecanoate (n-C14:0)  (periplasm)
   Genes: WP_076699302.1

110. Phospholipase A2 (phosphatidylethanolamine, n-C12:0) (periplasm)
   H2O + Phosphatidylethanolamine (didodecanoyl, n-C12:0) → 1-Acyl-sn-glycero-3-phosphoethanolamine (n-C12:0) + Dodecanoate (n-C12:0) + H+  (periplasm)

111. Lysophospholipase L1 (2-acylglycerophosphoethanolamine, n-C12:0) (periplasm)
   1-Acyl-sn-glycero-3-phosphoethanolamine (n-C12:0) + H2O → Dodecanoate (n-C12:0) + Sn-Glycero-3-phosphoethanolamine + H+  (periplasm)
   Genes: WP_076699302.1

112. Phospholipase A2 (phosphatidylethanolamine, n-C14:0) (periplasm)
   H2O + Phosphatidylethanolamine (ditetradecanoyl, n-C14:0) → 1-Acyl-sn-glycero-3-phosphoethanolamine (n-C14:0) + H+ + Tetradecanoate (n-C14:0)  (periplasm)

113. Lysophospholipase L1 (2-acylglycerophosphoethanolamine, n-C14:0) (periplasm)
   1-Acyl-sn-glycero-3-phosphoethanolamine (n-C14:0) + H2O → Sn-Glycero-3-phosphoethanolamine + H+ + Tetradecanoate (n-C14:0)  (periplasm)
   Genes: WP_076699302.1

114. Phospholipase A2 (phosphatidylethanolamine, n-C14:1) (periplasm)
   H2O + Phosphatidylethanolamine (ditetradec-7-enoyl, n-C14:1) → 1-Acyl-sn-glycero-3-phosphoethanolamine (n-C14:1) + H+ + Tetradecenoate (n-C14:1)  (periplasm)

115. Lysophospholipase L1 (2-acylglycerophosphoethanolamine, n-C14:1) (periplasm)
   1-Acyl-sn-glycero-3-phosphoethanolamine (n-C14:1) + H2O → Sn-Glycero-3-phosphoethanolamine + H+ + Tetradecenoate (n-C14:1)  (periplasm)
   Genes: WP_076699302.1

116. Phospholipase A2 (phosphatidylethanolamine, n-C16:0) (periplasm)
   H2O + Phosphatidylethanolamine (dihexadecanoyl, n-C16:0) → 1-Acyl-sn-glycero-3-phosphoethanolamine (n-C16:0) + H+ + Hexadecanoate (n-C16:0)  (periplasm)

117. Lysophospholipase L1 (2-acylglycerophosphoethanolamine, n-C16:0) (periplasm)
   1-Acyl-sn-glycero-3-phosphoethanolamine (n-C16:0) + H2O → Sn-Glycero-3-phosphoethanolamine + H+ + Hexadecanoate (n-C16:0)  (periplasm)
   Genes: WP_076699302.1

118. Phospholipase A2 (phosphatidylethanolamine, n-C16:1) (periplasm)
   H2O + Phosphatidylethanolamine (dihexadec-9enoyl, n-C16:1) → 1-Acyl-sn-glycero-3-phosphoethanolamine (n-C16:1) + H+ + Hexadecenoate (n-C16:1)  (periplasm)

119. Lysophospholipase L1 (2-acylglycerophosphoethanolamine, n-C16:1) (periplasm)
   1-Acyl-sn-glycero-3-phosphoethanolamine (n-C16:1) + H2O → Sn-Glycero-3-phosphoethanolamine + H+ + Hexadecenoate (n-C16:1)  (periplasm)
   Genes: WP_076699302.1

120. Phospholipase A2 (phosphatidylethanolamine, n-C18:1) (periplasm)
   H2O + Phosphatidylethanolamine (dioctadec-11-enoyl, n-C18:1) → 1-Acyl-sn-glycero-3-phosphoethanolamine (n-C18:1) + H+ + Octadecenoate (n-C18:1)  (periplasm)

121. Lysophospholipase L1 (2-acylglycerophosphoethanolamine, n-C18:1) (periplasm)
   1-Acyl-sn-glycero-3-phosphoethanolamine (n-C18:1) + H2O → Sn-Glycero-3-phosphoethanolamine + H+ + Octadecenoate (n-C18:1)  (periplasm)
   Genes: WP_076699302.1

Genes: WP_076704031.1, WP_007800270.1, WP_076703634.1, WP_076699566.1, WP_076701512.1, WP_083716823.1, WP_076704434.1, WP_076694485.1, WP_076704584.1, WP_076700194.1, WP_076699302.1, WP_076702934.1, WP_076703764.1, WP_076700902.1, WP_076696816.1, WP_076701167.1, WP_076696818.1